# Sulfur relay system - Nocardioides sp. JS614
KEGG pathway nca04122
Organism: Nocardioides sp. JS614 (Prokaryotes > Bacteria > Actinomycetota > Nocardioides)
Derived from the reference map by orthology, which does not show that the pathway is active here.
Class: Genetic Information Processing > Folding, sorting and degradation

Ubiquitin and ubiquitin-like proteins (Ubls) are signalling messengers that control many cellular functions, such as cell proliferation, apoptosis, and DNA repair. It is suggested that Ub-protein modification evolved from prokaryotic sulfurtransfer systems. Molybdenum cofactor (Moco) and thiamin are sulfur-containing cofactors whose biosynthesis includes a key sulfur transfer step that uses unique sulfur carrier proteins, MoaD and ThiS. Ubiquitin, MoaD, and ThiS are all structurally related proteins whose C-termini are activated through adenylation by homologous E1-like enzymes. s2T biosynthesis may share similar chemistry with Moco and thiamin synthesis. In Saccharomyces cerevisiae, Urm1 and Uba4 function as part of a ubl protein conjugation system, though they have sequence homology to bacterial sulfur-transfer enzymes and the ability to function in sulfur transfer.

## Interactions and regulation (reference wiring, genes placed by orthology)
* Noca_3142 [iscS]/Noca_3446 [iscS] activates Noca_2918 [TST]/Noca_4230 [TST].
* Noca_3142 [iscS]/Noca_3446 [iscS] activates Noca_3143 [tusA]/Noca_2932 [tusA].
* Noca_1311 [moaD]/Noca_3986 [moaD]/Noca_4239 [moaD] binds Noca_1474 [moeZR].
* Noca_1311 [moaD]/Noca_3986 [moaD]/Noca_4239 [moaD] activates Noca_1526 [MOCS2B].
* Noca_3142 [iscS]/Noca_3446 [iscS] activates Noca_1474 [moeZR].

## Genes
* Noca_3142: Cysteine desulfurase [K04487; EC 2.8.1.7]
* Noca_3446: aminotransferase, class V [K04487; EC 2.8.1.7]
* Noca_2918: Thiosulfate sulfurtransferase [K01011; EC 2.8.1.1, 2.8.1.2]
* Noca_4230: thiosulfate sulfurtransferase [K01011; EC 2.8.1.1, 2.8.1.2]
* Noca_3143: SirA family protein [K04085; EC 2.8.1.-]
* Noca_2932: SirA family protein [K04085; EC 2.8.1.-]
* Noca_3445: tRNA (5-methylaminomethyl-2-thiouridylate)-methyltransferase [K00566; EC 2.8.1.13]
* Noca_1526: molybdopterin synthase subunit MoaE [K03635; EC 2.8.1.12]
* Noca_0574: GTP cyclohydrolase subunit MoaA [K03639; EC 4.1.99.22]
* Noca_2567: GTP cyclohydrolase subunit MoaA [K03639; EC 4.1.99.22]
* Noca_1311: molybdopterin synthase subunit MoaD [K03636]
* Noca_3986: molybdopterin synthase subunit MoaD [K03636]
* Noca_4239: thiamineS protein [K03636]
* Noca_1474: UBA/THIF-type NAD/FAD binding protein [K21147; EC 2.7.7.80, 2.7.7.-, 2.8.1.11, 2.8.1.-]
* Noca_0792: GTP cyclohydrolase subunit MoaC [K03637; EC 4.6.1.17]
* Noca_3404: sulfur carrier protein ThiS [K03154]
* Noca_1312: cysteine synthase [K21148; EC 2.5.1.113]
* Noca_1310: Mov34/MPN/PAD-1 family protein [K21140; EC 3.13.1.6]
